Citrate cycle (TCA cycle) - Rosistilla oblonga
KEGG pathway rol00020
Organism: Rosistilla oblonga (Prokaryotes > Bacteria > Planctomycetota > Rosistilla)
Projected from a reference pathway through KEGG orthologs, so not all of it need apply to this organism.
Class: Metabolism > Carbohydrate metabolism

The citrate cycle (TCA cycle, Krebs cycle) is an important aerobic pathway for the final steps of the oxidation of carbohydrates and fatty acids. The cycle starts with acetyl-CoA, the activated form of acetate, derived from glycolysis and pyruvate oxidation for carbohydrates and from beta oxidation of fatty acids. The two-carbon acetyl group in acetyl-CoA is transferred to the four-carbon compound of oxaloacetate to form the six-carbon compound of citrate. In a series of reactions two carbons in citrate are oxidized to CO2 and the reaction pathway supplies NADH for use in the oxidative phosphorylation and other metabolic processes. The pathway also supplies important precursor metabolites including 2-oxoglutarate. At the end of the cycle the remaining four-carbon part is transformed back to oxaloacetate. According to the genome sequence data, many organisms seem to lack genes for the full cycle, but contain genes for specific segments.

Citrate cycle (TCA cycle, Krebs cycle) (module M00009, complete in this genome):
1. Acetyl-CoA + Oxaloacetate <=> Citrate. Citrate + CoA <=> Acetyl-CoA + H2O + Oxaloacetate (R00351, EC 2.3.3.1). Catalysed by citrate synthase: gltA2 (CA51_34870).
2. Citrate <=> Isocitrate. Citrate <=> cis-Aconitate + H2O (R01325, EC 4.2.1.3). Catalysed by aconitate hydratase: acn (CA51_26170). Then: Isocitrate <=> cis-Aconitate + H2O (R01900, EC 4.2.1.3). Catalysed by aconitate hydratase: acn. Alternatively: Citrate <=> Isocitrate (R01324, EC 4.2.1.3). Catalysed by aconitate hydratase: acn.
3. Isocitrate => 2-Oxoglutarate. Isocitrate + NADP+ <=> Oxalosuccinate + NADPH + H+ (R01899, EC 1.1.1.42). Catalysed by isocitrate dehydrogenase: icd (CA51_05740). Then: Oxalosuccinate <=> 2-Oxoglutarate + CO2 (R00268, EC 1.1.1.42). Catalysed by isocitrate dehydrogenase: icd. Alternatively: Isocitrate + NADP+ <=> 2-Oxoglutarate + CO2 + NADPH + H+ (R00267, EC 1.1.1.42). Catalysed by isocitrate dehydrogenase: icd.
4. 2-Oxoglutarate + Enzyme N6-(lipoyl)lysine => [Dihydrolipoyllysine-residue succinyltransferase] S-succinyldihydrolipoyllysine. 2-Oxoglutarate + Thiamin diphosphate <=> 3-Carboxy-1-hydroxypropyl-ThPP + CO2 (R00621, EC 1.2.4.2). Catalysed by 2-oxoglutarate dehydrogenase E1 component: sucA (CA51_08330). Then: 3-Carboxy-1-hydroxypropyl-ThPP + Enzyme N6-(lipoyl)lysine <=> [Dihydrolipoyllysine-residue succinyltransferase] S-succinyldihydrolipoyllysine + Thiamin diphosphate (R03316, EC 1.2.4.2). Catalysed by 2-oxoglutarate dehydrogenase E1 component: sucA. Alternatively: 2-Oxoglutarate + Enzyme N6-(lipoyl)lysine <=> [Dihydrolipoyllysine-residue succinyltransferase] S-succinyldihydrolipoyllysine + CO2 (R01700, EC 1.2.4.2). Catalysed by 2-oxoglutarate dehydrogenase E1 component: sucA.
5. [Dihydrolipoyllysine-residue succinyltransferase] S-succinyldihydrolipoyllysine <=> Succinyl-CoA + Enzyme N6-(dihydrolipoyl)lysine. Succinyl-CoA + Enzyme N6-(dihydrolipoyl)lysine <=> CoA + [Dihydrolipoyllysine-residue succinyltransferase] S-succinyldihydrolipoyllysine (R02570, EC 2.3.1.61). Catalysed by 2-oxoglutarate dehydrogenase E2 component (dihydrolipoamide succinyltransferase): sucB (CA51_18830).
6. Enzyme N6-(dihydrolipoyl)lysine <=> Enzyme N6-(lipoyl)lysine. Enzyme N6-(dihydrolipoyl)lysine + NAD+ <=> Enzyme N6-(lipoyl)lysine + NADH + H+ (R07618, EC 1.8.1.4). Catalysed by dihydrolipoyl dehydrogenase: lpdA (CA51_02960), lpd (CA51_06100).
- Alternative to steps 4-5: 2-Oxoglutarate <=> Succinyl-CoA. 2 Reduced ferredoxin + Succinyl-CoA + CO2 + 2 H+ <=> 2 Oxidized ferredoxin + 2-Oxoglutarate + CoA (R01197, EC 1.2.7.11, 1.2.7.3). Catalysed by 2-oxoglutarate/2-oxoacid ferredoxin oxidoreductase subunit alpha: korA (CA51_34780); 2-oxoglutarate/2-oxoacid ferredoxin oxidoreductase subunit beta: korB (CA51_34790).
7. Succinyl-CoA <=> Succinate. ATP + Succinate + CoA <=> ADP + Orthophosphate + Succinyl-CoA (R00405, EC 6.2.1.5). Catalysed by succinyl-CoA synthetase alpha subunit: sucD_1 (CA51_28020); succinyl-CoA synthetase beta subunit: sucC (CA51_28010).
8. Succinate <=> Fumarate. Quinone + Succinate <=> Hydroquinone + Fumarate (R02164, EC 1.3.5.1). Catalysed by succinate dehydrogenase flavoprotein subunit: frdA (CA51_43190); succinate dehydrogenase iron-sulfur subunit: frdB (CA51_43180); succinate dehydrogenase cytochrome b subunit: sdhC (CA51_43200).
9. Fumarate <=> (S)-Malate. (S)-Malate <=> Fumarate + H2O (R01082, EC 4.2.1.2). Catalysed by fumarate hydratase, class II: fumC (CA51_47870).
10. (S)-Malate <=> Oxaloacetate. (S)-Malate + NAD+ <=> Oxaloacetate + NADH + H+ (R00342, EC 1.1.1.37). Catalysed by malate dehydrogenase: mdh (CA51_09270).

Pyruvate oxidation, pyruvate => acetyl-CoA (module M00307, complete in this genome):
1. Pyruvate + Thiamin diphosphate => 2-(alpha-Hydroxyethyl)thiamine diphosphate. Pyruvate + Thiamin diphosphate <=> 2-(alpha-Hydroxyethyl)thiamine diphosphate + CO2 (R00014, EC 1.2.4.1). Catalysed by pyruvate dehydrogenase E1 component: aceE (CA51_39170).
2. 2-(alpha-Hydroxyethyl)thiamine diphosphate + Enzyme N6-(lipoyl)lysine <=> [Dihydrolipoyllysine-residue acetyltransferase] S-acetyldihydrolipoyllysine + Thiamin diphosphate (R03270, EC 1.2.4.1). Catalysed by pyruvate dehydrogenase E1 component: aceE.
3. [Dihydrolipoyllysine-residue acetyltransferase] S-acetyldihydrolipoyllysine <=> Acetyl-CoA + Enzyme N6-(dihydrolipoyl)lysine. Acetyl-CoA + Enzyme N6-(dihydrolipoyl)lysine <=> CoA + [Dihydrolipoyllysine-residue acetyltransferase] S-acetyldihydrolipoyllysine (R02569, EC 2.3.1.12). Catalysed by pyruvate dehydrogenase E2 component (dihydrolipoyllysine-residue acetyltransferase): pdhC (CA51_39160).
- Alternative to steps 1-3: Pyruvate => Acetyl-CoA. Pyruvate + CoA + NAD+ <=> Acetyl-CoA + CO2 + NADH + H+ (R00209, EC 1.2.1.104). Catalysed by pyruvate dehydrogenase E1 component: aceE; dihydrolipoyl dehydrogenase: lpdA, lpd; pyruvate dehydrogenase E2 component (dihydrolipoyllysine-residue acetyltransferase): pdhC. Alternatively: 2 Reduced ferredoxin + Acetyl-CoA + CO2 + 2 H+ <=> 2 Oxidized ferredoxin + Pyruvate + CoA (R01196, EC 1.2.7.11). Catalysed by 2-oxoglutarate/2-oxoacid ferredoxin oxidoreductase subunit alpha: korA; 2-oxoglutarate/2-oxoacid ferredoxin oxidoreductase subunit beta: korB.
4. Enzyme N6-(dihydrolipoyl)lysine <=> Enzyme N6-(lipoyl)lysine. Reaction R07618 (lpdA, lpd), as in step 6 of module M00009.

Further reactions:
- Oxaloacetate => Phosphoenolpyruvate. ATP + Oxaloacetate <=> ADP + Phosphoenolpyruvate + CO2 (R00341, EC 4.1.1.49). Catalysed by phosphoenolpyruvate carboxykinase (ATP): pckA (CA51_25590).
- Pyruvate => Oxaloacetate. ATP + Pyruvate + HCO3- <=> ADP + Orthophosphate + Oxaloacetate (R00344, EC 6.4.1.1). Catalysed by pyruvate carboxylase: cfiB (CA51_17250); pyruvate carboxylase subunit B: cfiA (CA51_30530).

Modules complete in this genome:
- Citrate cycle, first carbon oxidation, oxaloacetate => 2-oxoglutarate (M00010)
- Citrate cycle, second carbon oxidation, 2-oxoglutarate => oxaloacetate (M00011)
- Citrate cycle (TCA cycle, Krebs cycle) (M00009)
- Pyruvate oxidation, pyruvate => acetyl-CoA (M00307)
- Methylcitrate cycle (M00982)
